Organism: Cucumis sativus
Source: MapMan bin assignment (MapMan store resource 536)

Genes assigned to this bin (2):
- csav3_2g019560
- csav3_7g011360

MapMan bin: Chromatin organisation > post-translational histone modification > histone acetylation > SIRTUIN-type histone deacetylase (SRT)
Identifier: 12.3.2.5
Parent bin: Chromatin organisation > post-translational histone modification > histone acetylation
